Pathway: Lipopolysaccharide biosynthesis - Aeromonas encheleia
KEGG pathway ael00540
Organism: Aeromonas encheleia (Prokaryotes > Bacteria > other Gammaproteobacteria > Aeromonas)
The steps and any description are KEGG's general ones. This genome's genes are matched to them by orthology.
Class: Metabolism > Glycan biosynthesis and metabolism

KDO2-lipid A biosynthesis, Raetz pathway, LpxL-LpxM type (module M00060, complete in this genome):
Step 1: UDP-N-acetyl-alpha-D-glucosamine => UDP-3-O-(3-hydroxytetradecanoyl)-N-acetylglucosamine. (3R)-3-Hydroxytetradecanoyl-[acyl-carrier protein] + UDP-N-acetyl-alpha-D-glucosamine <=> Acyl-carrier protein + UDP-3-O-(3-hydroxytetradecanoyl)-N-acetylglucosamine (R04567, EC 2.3.1.129). Catalysed by UDP-N-acetylglucosamine acyltransferase: lpxA (NCTC12917_03199).
Step 2: UDP-3-O-(3-hydroxytetradecanoyl)-N-acetylglucosamine => UDP-3-O-(3-hydroxytetradecanoyl)-D-glucosamine. UDP-3-O-(3-hydroxytetradecanoyl)-N-acetylglucosamine + H2O <=> UDP-3-O-(3-hydroxytetradecanoyl)-D-glucosamine + Acetate (R04587, EC 3.5.1.108). Catalysed by UDP-3-O-[3-hydroxymyristoyl] N-acetylglucosamine deacetylase: lpxC (NCTC12917_03777).
Step 3: UDP-3-O-(3-hydroxytetradecanoyl)-D-glucosamine => UDP-2,3-bis(3-hydroxytetradecanoyl)glucosamine. UDP-3-O-(3-hydroxytetradecanoyl)-D-glucosamine + (3R)-3-Hydroxytetradecanoyl-[acyl-carrier protein] <=> UDP-2,3-bis(3-hydroxytetradecanoyl)glucosamine + Acyl-carrier protein (R04550, EC 2.3.1.191). Catalysed by UDP-3-O-[3-hydroxymyristoyl] glucosamine N-acyltransferase: lpxD (NCTC12917_03201).
Step 4: UDP-2,3-bis(3-hydroxytetradecanoyl)glucosamine => Lipid X. UDP-2,3-bis(3-hydroxytetradecanoyl)glucosamine + H2O <=> UMP + Lipid X (R04549, EC 3.6.1.54). Catalysed by UDP-2,3-diacylglucosamine hydrolase: lpxH (NCTC12917_02586).
Step 5: UDP-2,3-bis(3-hydroxytetradecanoyl)glucosamine + Lipid X => Lipid A disaccharide. UDP-2,3-bis(3-hydroxytetradecanoyl)glucosamine + Lipid X <=> UDP + Lipid A disaccharide (R04606, EC 2.4.1.182). Catalysed by lipid-A-disaccharide synthase: lpxB (NCTC12917_03198).
Step 6: Lipid A disaccharide => 2,3,2'3'-Tetrakis(3-hydroxytetradecanoyl)-D-glucosaminyl-1,6-beta-D-glucosamine 1,4'-bisphosphate. ATP + Lipid A disaccharide <=> ADP + 2,3,2'3'-Tetrakis(3-hydroxytetradecanoyl)-D-glucosaminyl-1,6-beta-D-glucosamine 1,4'-bisphosphate (R04657, EC 2.7.1.130). Catalysed by tetraacyldisaccharide 4'-kinase: lpxK (NCTC12917_02711).
Step 7: 2,3,2'3'-Tetrakis(3-hydroxytetradecanoyl)-D-glucosaminyl-1,6-beta-D-glucosamine 1,4'-bisphosphate => 3-Deoxy-D-manno-octulosonyl-lipid IV(A). 2,3,2'3'-Tetrakis(3-hydroxytetradecanoyl)-D-glucosaminyl-1,6-beta-D-glucosamine 1,4'-bisphosphate + CMP-3-deoxy-D-manno-octulosonate <=> 3-Deoxy-D-manno-octulosonyl-lipid IV(A) + CMP (R04658, EC 2.4.99.12). Catalysed by 3-deoxy-D-manno-octulosonic-acid transferase: kdtA (NCTC12917_00086).
Step 8: 3-Deoxy-D-manno-octulosonyl-lipid IV(A) => KDO2-lipid IVA. 3-Deoxy-D-manno-octulosonyl-lipid IV(A) + CMP-3-deoxy-D-manno-octulosonate <=> KDO2-lipid IVA + CMP (R05074, EC 2.4.99.13). Catalysed by 3-deoxy-D-manno-octulosonic-acid transferase: kdtA.
Step 9: KDO2-lipid IVA => Lauroyl-KDO2-lipid IV(A). Dodecanoyl-[acyl-carrier protein] + KDO2-lipid IVA <=> Lauroyl-KDO2-lipid IV(A) + Acyl-carrier protein (R05146, EC 2.3.1.241). Catalysed by Kdo2-lipid IVA lauroyltransferase/acyltransferase: htrB (NCTC12917_00460).
Step 10: Lauroyl-KDO2-lipid IV(A) => KDO2-lipid A. Tetradecanoyl-[acp] + Lauroyl-KDO2-lipid IV(A) <=> KDO2-lipid A + Acyl-carrier protein (R05075, EC 2.3.1.243). Catalysed by lauroyl-Kdo2-lipid IVA myristoyltransferase: msbB1 (NCTC12917_01970), msbB2 (NCTC12917_01971).

Further reactions:
  1-Dephospho-KDO2-lipid A => 1-PEtN-KDO2-lipid A. Phosphatidylethanolamine + 1-Dephospho-KDO2-lipid A <=> Diacylglycerol + 1-PEtN-KDO2-lipid A (R12202, EC 2.7.8.43). Catalysed by lipid A ethanolaminephosphotransferase: eptA (NCTC12917_01378).
  3-Deoxy-D-manno-octulosonyl-lipid IV(A) => 4-O-Phospho-alpha-Kdo-(2->6)-lipid IVA. 3-Deoxy-D-manno-octulosonyl-lipid IV(A) + ATP <=> 4-O-Phospho-alpha-Kdo-(2->6)-lipid IVA + ADP (R09767, EC 2.7.1.166). Catalysed by 3-deoxy-D-manno-octulosonic acid kinase: kdkA (NCTC12917_00038).
  (9Z)-Hexadec-9-enoyl-KDO2-lipid IV(A) => Palmitoleoyl-myristoyl-KDO2-lipid A. Tetradecanoyl-[acp] + (9Z)-Hexadec-9-enoyl-KDO2-lipid IV(A) <=> Palmitoleoyl-myristoyl-KDO2-lipid A + Acyl-carrier protein (R12197, EC 2.3.1.243). Catalysed by lauroyl-Kdo2-lipid IVA myristoyltransferase: msbB1, msbB2.
  KDO2-lipid A => KDO2-lipid A 1-diphosphate. di-trans,poly-cis-Undecaprenyl diphosphate + KDO2-lipid A <=> di-trans,poly-cis-Undecaprenyl phosphate + KDO2-lipid A 1-diphosphate (R11186, EC 2.7.4.29). Catalysed by Kdo2-lipid A phosphotransferase: yeiU (NCTC12917_03497).
  KDO2-lipid A => KDO2-lipid A 1-(2-aminoethyl diphosphate). Phosphatidylethanolamine + KDO2-lipid A <=> Diacylglycerol + KDO2-lipid A 1-(2-aminoethyl diphosphate) (R11555, EC 2.7.8.43). Catalysed by lipid A ethanolaminephosphotransferase: eptA.
  KDO2-lipid A 1-(2-aminoethyl diphosphate) => KDO2-lipid A 1,4'-bis(2-aminoethyl diphosphate). Phosphatidylethanolamine + KDO2-lipid A 1-(2-aminoethyl diphosphate) <=> Diacylglycerol + KDO2-lipid A 1,4'-bis(2-aminoethyl diphosphate) (R11557, EC 2.7.8.43). Catalysed by lipid A ethanolaminephosphotransferase: eptA.
  Octadecanoyl-[acyl-carrier protein] + H. pylori KDO2-lipid IVA <=> Stearoyl-KDO2-lipid IVA + Acyl-carrier protein (R12193, EC 2.3.1.-). Catalysed by Kdo2-lipid IVA lauroyltransferase/acyltransferase: htrB.
  3-Deoxy-D-manno-octulosonyl-lipid IV(A) + CMP-3-deoxy-D-manno-octulosonate <=> Di[3-deoxy-D-manno-octulosonyl]-lipid IV(A) + CMP (R06285, EC 2.4.99.13). Catalysed by 3-deoxy-D-manno-octulosonic-acid transferase: kdtA.

Other genes on the map:
  rfaF (NCTC12917_00085): lipopolysaccharide heptosyltransferase II [K02843; EC 2.4.99.24]
  rfaL (NCTC12917_03984): lipid [K02847; EC 2.4.99.26]
  rfaQ_2 (NCTC12917_03981): ADP-heptose--LPS heptosyltransferase

Modules complete in this genome:
  KDO2-lipid A biosynthesis, Raetz pathway, LpxL-LpxM type (M00060)
